Protein pupylation in Halostreptopolyspora alba

Class: Protein modification. Proteins placed by automatic annotation (unreviewed entries).

Other members. Genes: pafA (EFW17_02780, A0A3N0EG49)
